MapMan bin: Cell wall organisation > cellulose > cellulose-hemicellulose network assembly > regulatory protein (KOBITO)
Species: Triticum aestivum
Database: MapMan bin assignment (PLAZA 5.0)
Identifier: 21.1.2.3
Parent bin: Cell wall organisation > cellulose > cellulose-hemicellulose network assembly

Genes assigned to this bin (5):
- LOC100125714 (glycosyltransferase-like KOBITO 1)
- LOC123060812 (glycosyltransferase-like KOBITO 1)
- LOC123069375 (glycosyltransferase-like KOBITO 1)
- LOC123083104 (glycosyltransferase-like At2g41451)
- LOC123179761 (glycosyltransferase-like At2g41451)
